A KEGG organism pathway
Organism: Crassaminicella indica (Prokaryotes > Bacteria > Clostridia > Crassaminicella)
The steps and any description are KEGG's general ones. This genome's genes are matched to them by orthology.

Reactions:
* Acetyl-CoA <=> Acetoacetyl-CoA. 2 Acetyl-CoA <=> CoA + Acetoacetyl-CoA (R00238, EC 2.3.1.9). Catalysed by acetyl-CoA C-acetyltransferase: KVH43_03485.
* Acetoacetyl-CoA <=> Acetoacetate. Acetoacetyl-CoA + Acetate <=> Acetoacetate + Acetyl-CoA (R01359, EC 2.8.3.8). Catalysed by acetate CoA/acetoacetate CoA-transferase alpha subunit: atoD (KVH43_03055), atoD (KVH43_08025); acetate CoA/acetoacetate CoA-transferase beta subunit: KVH43_03050, KVH43_08030.
* (R)-Malate <=> Pyruvate. (R)-Malate + NAD+ <=> Pyruvate + CO2 + NADH + H+ (R00215, EC 1.1.1.83). Catalysed by tartrate dehydrogenase/decarboxylase / D-malate dehydrogenase: KVH43_04260.
* Pyruvate => Acetyl-CoA. Acetyl-CoA + Formate <=> CoA + Pyruvate (R00212, EC 2.3.1.54). Catalysed by formate C-acetyltransferase: pflB (KVH43_12620).
* Pyruvate => (S)-2-Acetolactate. (S)-2-Acetolactate + CO2 <=> 2 Pyruvate (R00226, EC 2.2.1.6). Catalysed by acetolactate synthase I/II/III large subunit: ilvB (KVH43_08355).
* Pyruvate => Acetyl-CoA. 2 Reduced ferredoxin + Acetyl-CoA + CO2 + 2 H+ <=> 2 Oxidized ferredoxin + Pyruvate + CoA (R01196, EC 1.2.7.1, 1.2.7.11). Catalysed by 2-oxoglutarate/2-oxoacid ferredoxin oxidoreductase subunit alpha: KVH43_02510, KVH43_11985; 2-oxoglutarate/2-oxoacid ferredoxin oxidoreductase subunit beta: KVH43_02505, KVH43_11980; pyruvate-ferredoxin/flavodoxin oxidoreductase: nifJ (KVH43_04815), nifJ (KVH43_05455).
* Butanal => Butanoyl-CoA. Butanal + CoA + NAD+ <=> Butanoyl-CoA + NADH + H+ (R01172, EC 1.2.1.10). Catalysed by acetaldehyde dehydrogenase (acetylating): KVH43_06785; acetaldehyde dehydrogenase / alcohol dehydrogenase: adhE (KVH43_05295).
* Butanoyl-CoA <=> Butanoylphosphate. Butanoyl-CoA + Orthophosphate <=> CoA + Butanoylphosphate (R01174, EC 2.3.1.19). Catalysed by phosphate butyryltransferase: KVH43_00635, ptb (KVH43_02530).
* Butanoyl-CoA => Crotonoyl-CoA. Butanoyl-CoA + FAD <=> FADH2 + Crotonoyl-CoA (R01175, EC 1.3.8.1). Catalysed by butyryl-CoA dehydrogenase: KVH43_07390.
* Butanoyl-CoA <=> Butanoic acid. Butanoyl-CoA + Acetate <=> Butanoic acid + Acetyl-CoA (R01179, EC 2.8.3.8). Catalysed by acetate CoA/acetoacetate CoA-transferase alpha subunit: atoD; acetate CoA/acetoacetate CoA-transferase beta subunit: KVH43_03050, KVH43_08030.
* Butanoic acid <=> Butanoylphosphate. ATP + Butanoic acid <=> ADP + Butanoylphosphate (R01688, EC 2.7.2.7). Catalysed by butyrate kinase: buk (KVH43_02525), buk (KVH43_02535).
* Crotonoyl-CoA <=> (S)-3-Hydroxybutanoyl-CoA. (S)-3-Hydroxybutanoyl-CoA <=> Crotonoyl-CoA + H2O (R03026, EC 4.2.1.150). Catalysed by short-chain-enoyl-CoA hydratase: KVH43_05855.
* (S)-3-Hydroxybutanoyl-CoA <=> Acetoacetyl-CoA. (S)-3-Hydroxybutanoyl-CoA + NADP+ <=> Acetoacetyl-CoA + NADPH + H+ (R01976, EC 1.1.1.157). Catalysed by 3-hydroxybutyryl-CoA dehydrogenase: KVH43_04025, KVH43_05860.
* 4-Hydroxybutanoic acid <=> Succinate semialdehyde. 4-Hydroxybutanoic acid + NAD+ <=> Succinate semialdehyde + NADH + H+ (R01644, EC 1.1.1.61). Catalysed by 4-hydroxybutyrate dehydrogenase: KVH43_00860.
* Vinylacetyl-CoA <=> Crotonoyl-CoA (R03031, EC 5.3.3.3). Catalysed by 4-hydroxybutyryl-CoA dehydratase / vinylacetyl-CoA-Delta-isomerase: KVH43_00880, KVH43_00895.
* Glutaconyl-1-CoA => Crotonoyl-CoA. Glutaconyl-1-CoA <=> Crotonoyl-CoA + CO2 (R03028, EC 1.3.8.6, 7.2.4.5). Catalysed by carboxybiotin decarboxylase: KVH43_06070; glutaconyl-CoA/methylmalonyl-CoA decarboxylase subunit gamma: KVH43_06065.
* 4-Hydroxybutanoic acid <=> 4-Hydroxybutyryl-CoA. 4-Hydroxybutanoic acid + Acetyl-CoA <=> 4-Hydroxybutyryl-CoA + Acetate (R05336, EC 2.8.3.-). Catalysed by 4-hydroxybutyrate CoA-transferase: KVH43_00865.
* 4-Hydroxybutyryl-CoA <=> Crotonoyl-CoA. 4-Hydroxybutyryl-CoA <=> Crotonoyl-CoA + H2O (R10782, EC 4.2.1.120). Catalysed by 4-hydroxybutyryl-CoA dehydratase / vinylacetyl-CoA-Delta-isomerase: KVH43_00880, KVH43_00895.
* Succinyl-CoA => Succinate semialdehyde. Succinyl-CoA + NADPH + H+ <=> Succinate semialdehyde + NADP+ + CoA (R09280, EC 1.2.1.76). Catalysed by succinate-semialdehyde dehydrogenase: KVH43_03680, KVH43_07650.
* Succinyl-CoA <=> Succinate. Succinyl-CoA + Acetate <=> Acetyl-CoA + Succinate (R10343, EC 2.8.3.18). Catalysed by succinyl-CoA:acetate CoA-transferase: KVH43_02265, KVH43_06030.

The pathway described above: Butanoate metabolism - Crassaminicella indica
KEGG pathway cras00650
Class: Metabolism > Carbohydrate metabolism
